# Cyanoamino acid metabolism - Thioalkalivibrio nitratireducens
KEGG pathway tni00460
Organism: Thioalkalivibrio nitratireducens (Prokaryotes > Bacteria > other Gammaproteobacteria > Thioalkalivibrio)
Projected from a reference pathway through KEGG orthologs, so not all of it need apply to this organism.
Class: Metabolism > Metabolism of other amino acids

## Reactions
  L-Asparagine => L-Aspartate. L-Asparagine + H2O <=> L-Aspartate + Ammonia (R00485, EC 3.5.1.1). Catalysed by L-asparaginase / beta-aspartyl-peptidase: iaaA_[H] (TVNIR_2081).
  3-Cyano-L-alanine => gamma-Glutamyl-beta-cyanoalanine. 3-Cyano-L-alanine + L-Glutamate <=> gamma-Glutamyl-beta-cyanoalanine + H2O (R03970, EC 2.3.2.2). Catalysed by gamma-glutamyltranspeptidase / glutathione hydrolase: TVNIR_1315, TVNIR_3776.
  3-Aminopropiononitrile => gamma-Glutamyl-beta-aminopropiononitrile. 3-Aminopropiononitrile + L-Glutamate <=> gamma-Glutamyl-beta-aminopropiononitrile + H2O (R03971, EC 2.3.2.2). Catalysed by gamma-glutamyltranspeptidase / glutathione hydrolase: TVNIR_1315, TVNIR_3776.
  Glycine <=> L-Serine. 5,10-Methylenetetrahydrofolate + Glycine + H2O <=> Tetrahydrofolate + L-Serine (R00945, EC 2.1.2.1). Catalysed by glycine hydroxymethyltransferase: glyA_[H] (TVNIR_2878).
